DUMP biosynthesis in Saitoella complicata NRRL Y-17804

Class: Pyrimidine metabolism. Proteins placed by automatic annotation (unreviewed entries).

Sub-pathway: dUMP from dCTP (dUTP route)
Step 2 of 2: dUTP diphosphatase (EC 3.6.1.23). Genes: G7K_1346-t1 (A0A0E9NCJ2)
  dUTP + H2O = dUMP + diphosphate + H(+) [RHEA:10248]
